Threonine biosynthesis in Entomobacter blattae G55GP

Genome GCF_014672835.1 (Alphaproteobacteria); 2 of 3 orthologous groups present.

- SrkA, Homoserine kinase (COG2334; EC 2.7.1.39): JGUZn3_RS00400 (WP_203413838.1, 321 aa)
- ThrC, Threonine synthase (COG0498; EC 4.2.3.1): JGUZn3_RS06440 (WP_203412762.1, 466 aa)
Not found in this genome: ThrB (COG0083)
